N-glycan degradation in Trichoderma reesei QM6a

Class: Glycan metabolism. Proteins placed by automatic annotation (unreviewed entries).

Other members. Genes: TRIREDRAFT_59689 (G0RG36), TRIREDRAFT_62166 (G0RJY3), TRIREDRAFT_69245 (G0RV96), TRIREDRAFT_5836 (G0RVU8)
